Pathway: Cysteine and methionine metabolism - Peptoniphilus equinus
KEGG pathway pequ00270
Organism: Peptoniphilus equinus (Prokaryotes > Bacteria > other Bacillota > Peptoniphilus)
Projected from a reference pathway through KEGG orthologs, so not all of it need apply to this organism.
Class: Metabolism > Amino acid metabolism

Methionine degradation (module M00035, partly present):
(1) L-Methionine => S-Adenosyl-L-methionine. Orthophosphate + Diphosphate + S-Adenosyl-L-methionine <=> ATP + L-Methionine + H2O (R00177, EC 2.5.1.6). Catalysed by S-adenosylmethionine synthetase: O6R05_05330, metK (O6R05_00855).
(2) S-Adenosyl-L-methionine => S-Adenosyl-L-homocysteine. S-Adenosyl-L-methionine + DNA cytosine <=> S-Adenosyl-L-homocysteine + 5-Methylcytosine in DNA (R04858, EC 2.1.1.37). Catalysed by DNA (cytosine-5)-methyltransferase 1: dcm (O6R05_05320), O6R05_00915.
(3) S-Adenosyl-L-homocysteine => L-Homocysteine. Reaction R00192. No gene is listed for this step.
(4) L-Serine + L-Homocysteine => L-Cystathionine. Reaction R01290. No gene is listed for this step.

Further reactions:
- S-Methyl-5-thio-D-ribose 1-phosphate <=> S-Methyl-5-thio-D-ribulose 1-phosphate (R04420, EC 5.3.1.23). Catalysed by methylthioribose-1-phosphate isomerase: O6R05_06055.
- L-Aspartate => 4-Phospho-L-aspartate. ATP + L-Aspartate <=> ADP + 4-Phospho-L-aspartate (R00480, EC 2.7.2.4). Catalysed by aspartate kinase: O6R05_00820.
- 4-Phospho-L-aspartate => L-Aspartate 4-semialdehyde. L-Aspartate 4-semialdehyde + Orthophosphate + NADP+ <=> 4-Phospho-L-aspartate + NADPH + H+ (R02291, EC 1.2.1.11). Catalysed by aspartate-semialdehyde dehydrogenase: O6R05_02385.
- L-Aspartate 4-semialdehyde <=> L-Homoserine. L-Homoserine + NAD+ <=> L-Aspartate 4-semialdehyde + NADH + H+ (R01773, EC 1.1.1.3). Catalysed by homoserine dehydrogenase: O6R05_02390.
- L-Aspartate 4-semialdehyde <=> L-Homoserine. L-Homoserine + NADP+ <=> L-Aspartate 4-semialdehyde + NADPH + H+ (R01775, EC 1.1.1.3). Catalysed by homoserine dehydrogenase: O6R05_02390.
- L-Methionine => Methanethiol. L-Methionine + H2O <=> Methanethiol + Ammonia + 2-Oxobutanoate (R00654, EC 4.4.1.11). Catalysed by methionine-gamma-lyase: megL (O6R05_05020).
- 5'-Methylthioadenosine => 5'-S-Methyl-5'-thioinosine. 5'-Methylthioadenosine + H2O <=> 5'-S-Methyl-5'-thioinosine + Ammonia (R09660, EC 3.5.4.31). Catalysed by 5-methylthioadenosine/S-adenosylhomocysteine deaminase: O6R05_05800.
- S-Inosyl-L-homocysteine => S-Adenosyl-L-homocysteine. S-Adenosyl-L-homocysteine + H2O <=> S-Inosyl-L-homocysteine + Ammonia (R00193, EC 3.5.4.28). Catalysed by 5-methylthioadenosine/S-adenosylhomocysteine deaminase: O6R05_05800.
- (S)-2-Aminobutanoate => gamma-L-Glutamyl-L-2-aminobutyrate. ATP + L-Glutamate + (S)-2-Aminobutanoate <=> ADP + Orthophosphate + gamma-L-Glutamyl-L-2-aminobutyrate (R10993, EC 6.3.2.2). Catalysed by glutamate---cysteine ligase: O6R05_06780.
- 3-Sulfino-L-alanine => 3-Sulfinylpyruvate. 3-Sulfino-L-alanine + 2-Oxoglutarate <=> 3-Sulfinylpyruvate + L-Glutamate (R02619, EC 2.6.1.1). Catalysed by aspartate aminotransferase: O6R05_00155.
- L-Cysteine <=> Mercaptopyruvate. L-Cysteine + 2-Oxoglutarate <=> Mercaptopyruvate + Glutamate (R00896, EC 2.6.1.1). Catalysed by aspartate aminotransferase: O6R05_00155.
- L-Cysteate <=> 3-Sulfopyruvate. L-Cysteate + 2-Oxoglutarate <=> 3-Sulfopyruvate + L-Glutamate (R02433, EC 2.6.1.1). Catalysed by aspartate aminotransferase: O6R05_00155.
- L-Serine => Dehydroalanine. L-Serine <=> Dehydroalanine + H2O (R00590, EC 4.3.1.17). Catalysed by L-serine dehydratase: sdaAB (O6R05_07735), sdaAA (O6R05_07740).
- 3-Phosphonooxypyruvate <=> 3-Phospho-D-glycerate. 3-Phospho-D-glycerate + NAD+ <=> 3-Phosphonooxypyruvate + NADH + H+ (R01513, EC 1.1.1.95). Catalysed by D-3-phosphoglycerate dehydrogenase / 2-oxoglutarate reductase: O6R05_01025, O6R05_03050.
